Pathway: Carbon fixation pathways in prokaryotes - Natranaerobius thermophilus
KEGG pathway nth00720
Organism: Natranaerobius thermophilus (Prokaryotes > Bacteria > Clostridia > Natranaerobius)
The steps and any description are KEGG's general ones. This genome's genes are matched to them by orthology.
Class: Metabolism > Energy metabolism

Phosphate acetyltransferase-acetate kinase pathway, acetyl-CoA => acetate (module M00579, complete in this genome)
Step 1: Acetyl-CoA <=> Acetyl phosphate. Acetyl-CoA + Orthophosphate <=> CoA + Acetyl phosphate (R00230, EC 2.3.1.8). Catalysed by phosphate acetyltransferase: Nther_1614.
Step 2: Acetyl phosphate <=> Acetate. ATP + Acetate <=> ADP + Acetyl phosphate (R00315, EC 2.7.2.1). Catalysed by acetate kinase: Nther_2303.

Reductive acetyl-CoA pathway (Wood-Ljungdahl pathway) (module M00377, partly present)
Step 1: CO2 => CO. CO + H2O + 2 Oxidized ferredoxin <=> CO2 + 2 Reduced ferredoxin + 2 H+ (R07157, EC 1.2.7.4). Catalysed by anaerobic carbon-monoxide dehydrogenase iron sulfur subunit: Nther_2056; anaerobic carbon-monoxide dehydrogenase catalytic subunit: Nther_0860.
Step 2: From the substrate of step 1: CO2 => Formate. Formate + NADP+ <=> CO2 + NADPH + H+ (R00134, EC 1.17.1.10). Catalysed by formate dehydrogenase (NADP+) alpha subunit: Nther_0100.
Step 3: Formate + Tetrahydrofolate => 10-Formyltetrahydrofolate. Tetrahydrofolate + Formate + ATP <=> ADP + Orthophosphate + 10-Formyltetrahydrofolate (R00943, EC 6.3.4.3). Catalysed by formate--tetrahydrofolate ligase: Nther_0083.
Step 4: 10-Formyltetrahydrofolate => 5,10-Methenyltetrahydrofolate. 5,10-Methenyltetrahydrofolate + H2O <=> 10-Formyltetrahydrofolate + H+ (R01655, EC 3.5.4.9). Catalysed by methylenetetrahydrofolate dehydrogenase (NADP+) / methenyltetrahydrofolate cyclohydrolase: Nther_1700; methenyltetrahydrofolate cyclohydrolase: Nther_0428.
Step 5: 5,10-Methenyltetrahydrofolate => 5,10-Methylenetetrahydrofolate. 5,10-Methylenetetrahydrofolate + NADP+ <=> 5,10-Methenyltetrahydrofolate + NADPH (R01220, EC 1.5.1.5). Catalysed by methylenetetrahydrofolate dehydrogenase (NADP+) / methenyltetrahydrofolate cyclohydrolase: Nther_1700.
Step 6: 5,10-Methylenetetrahydrofolate => 5-Methyltetrahydrofolate. 5-Methyltetrahydrofolate + NAD+ <=> 5,10-Methylenetetrahydrofolate + NADH + H+ (R07168, EC 1.5.1.54). Catalysed by methylenetetrahydrofolate reductase (NADH): Nther_0681.
Step 7: CO + 5-Methyltetrahydrofolate => Tetrahydrofolate + Acetyl-CoA. Reaction R02289 then R08433 or R10243. No gene is listed for this step.

Further reactions
* Acetyl-CoA => Malonyl-CoA. ATP + Acetyl-CoA + HCO3- <=> ADP + Orthophosphate + Malonyl-CoA (R00742, EC 6.4.1.2). Catalysed by acetyl-CoA carboxylase, biotin carboxylase subunit: Nther_0845; acetyl-CoA carboxylase biotin carboxyl carrier protein: Nther_0844.
* (S)-Methylmalonyl-CoA => (R)-Methylmalonyl-CoA. (R)-Methylmalonyl-CoA <=> (S)-Methylmalonyl-CoA (R02765, EC 5.1.99.1). Catalysed by methylmalonyl-CoA/ethylmalonyl-CoA epimerase: Nther_1488.
* (R)-Methylmalonyl-CoA <=> Succinyl-CoA (R00833, EC 5.4.99.2). Catalysed by methylmalonyl-CoA mutase, N-terminal domain: Nther_1486; methylmalonyl-CoA mutase, C-terminal domain: Nther_1487.
* Fumarate <=> (S)-Malate. (S)-Malate <=> Fumarate + H2O (R01082, EC 4.2.1.2). Catalysed by fumarate hydratase subunit alpha: Nther_2398; fumarate hydratase subunit beta: Nther_2397.
* Acetoacetyl-CoA => Acetyl-CoA. 2 Acetyl-CoA <=> CoA + Acetoacetyl-CoA (R00238, EC 2.3.1.9). Catalysed by acetyl-CoA C-acetyltransferase: Nther_1908.
* Acetyl-CoA => Pyruvate. 2 Reduced ferredoxin + Acetyl-CoA + CO2 + 2 H+ <=> 2 Oxidized ferredoxin + Pyruvate + CoA (R01196, EC 1.2.7.1, 1.2.7.11). Catalysed by 2-oxoglutarate/2-oxoacid ferredoxin oxidoreductase subunit alpha: Nther_0022, Nther_0412, Nther_1482, Nther_1677; 2-oxoglutarate/2-oxoacid ferredoxin oxidoreductase subunit beta: Nther_0023, Nther_0411, Nther_1483, Nther_1676; pyruvate-ferredoxin/flavodoxin oxidoreductase: Nther_0021, Nther_1088.
* Acetyl-CoA => Pyruvate. Pyruvate + CoA + Oxidized flavodoxin <=> Acetyl-CoA + CO2 + Reduced flavodoxin (R10866, EC 1.2.8.1). Catalysed by pyruvate-ferredoxin/flavodoxin oxidoreductase: Nther_0021, Nther_1088.
* Pyruvate => Phosphoenolpyruvate. ATP + Pyruvate + Orthophosphate <=> AMP + Phosphoenolpyruvate + Diphosphate (R00206, EC 2.7.9.1). Catalysed by pyruvate, orthophosphate dikinase: Nther_1211.
* Pyruvate => Oxaloacetate. ATP + Pyruvate + HCO3- <=> ADP + Orthophosphate + Oxaloacetate (R00344, EC 6.4.1.1). Catalysed by pyruvate carboxylase subunit B: Nther_0631.
* Succinate => Succinyl-CoA. ATP + Succinate + CoA <=> ADP + Orthophosphate + Succinyl-CoA (R00405, EC 6.2.1.5). Catalysed by succinyl-CoA synthetase alpha subunit: Nther_2395; succinyl-CoA synthetase beta subunit: Nther_2396.
* Succinyl-CoA => 2-Oxoglutarate. 2 Reduced ferredoxin + Succinyl-CoA + CO2 + 2 H+ <=> 2 Oxidized ferredoxin + 2-Oxoglutarate + CoA (R01197, EC 1.2.7.11, 1.2.7.3). Catalysed by 2-oxoglutarate/2-oxoacid ferredoxin oxidoreductase subunit alpha: Nther_0022, Nther_0412, Nther_1482, Nther_1677; 2-oxoglutarate/2-oxoacid ferredoxin oxidoreductase subunit beta: Nther_0023, Nther_0411, Nther_1483, Nther_1676; 2-oxoglutarate ferredoxin oxidoreductase subunit delta: Nther_0025, Nther_1481, Nther_1678; 2-oxoglutarate ferredoxin oxidoreductase subunit gamma: Nther_0024, Nther_1484, Nther_1675.

Modules complete in this genome
* Phosphate acetyltransferase-acetate kinase pathway, acetyl-CoA => acetate (M00579)
